# SORT1
Organism: Homo sapiens

Predicted complexes listed under this subunit:
CACNG3, CD8B, SORT1 [hu.MAP3]
SORT1, TMEM9 [hu.MAP, hu.MAP2]